Pathway: Cobalamin transport and metabolism - Nocardioides daphniae
KEGG pathway ndp04980
Organism: Nocardioides daphniae (Prokaryotes > Bacteria > Actinomycetota > Nocardioides)
Projected from a reference pathway through KEGG orthologs, so not all of it need apply to this organism.
Class: Organismal Systems > Digestive system

[Interactions and regulation (reference wiring, genes placed by orthology)]
E2C04_11880 [MMAB] activates Cob(II)alamin by binding.
Cobamide coenzyme binds meaB.

[Genes]
E2C04_11880: cob(I)yrinic acid a,c-diamide adenosyltransferase [K00798; EC 2.5.1.17]
meaB (E2C04_11805): methylmalonyl Co-A mutase-associated GTPase MeaB [K07588; EC 3.6.5.-]
metH (E2C04_09005): methionine synthase [K00548; EC 2.1.1.13]
